# Glyoxylate and dicarboxylate metabolism - Streptomyces rutgersensis
KEGG pathway srug00630
Organism: Streptomyces rutgersensis (Prokaryotes > Bacteria > Actinomycetota > Streptomyces)
Projected from a reference pathway through KEGG orthologs, so not all of it need apply to this organism.
Class: Metabolism > Carbohydrate metabolism

## Propanoyl-CoA metabolism, propanoyl-CoA => succinyl-CoA (module M00741, complete in this genome)
1. Propanoyl-CoA => (S)-Methylmalonyl-CoA. ATP + Propanoyl-CoA + HCO3- <=> ADP + Orthophosphate + (S)-Methylmalonyl-CoA (R01859, EC 6.4.1.3). Catalysed by acetyl-CoA/propionyl-CoA/long-chain acyl-CoA carboxylase, biotin carboxylase, biotin carboxyl carrier protein: F0345_09640; propionyl-CoA/long-chain acyl-CoA carboxylase carboxyl transferase subunit: F0345_09615; acyl-CoA carboxylase epsilon subunit: F0345_09620.
2. (S)-Methylmalonyl-CoA => (R)-Methylmalonyl-CoA. (R)-Methylmalonyl-CoA <=> (S)-Methylmalonyl-CoA (R02765, EC 5.1.99.1). Catalysed by methylmalonyl-CoA/ethylmalonyl-CoA epimerase: mce (F0345_20885).
3. (R)-Methylmalonyl-CoA <=> Succinyl-CoA (R00833, EC 5.4.99.2). Catalysed by methylmalonyl-CoA mutase: F0345_06755, scpA (F0345_06760).

## Glyoxylate cycle (module M00012, partly present)
1. Acetyl-CoA + Oxaloacetate <=> Citrate. Citrate + CoA <=> Acetyl-CoA + H2O + Oxaloacetate (R00351, EC 2.3.3.1). Catalysed by citrate synthase: F0345_08810, F0345_16910.
2. Citrate <=> cis-Aconitate. Citrate <=> cis-Aconitate + H2O (R01325, EC 4.2.1.3). Catalysed by aconitate hydratase A / 2-methylisocitrate dehydratase: acnA (F0345_23780).
3. cis-Aconitate <=> Isocitrate. Isocitrate <=> cis-Aconitate + H2O (R01900, EC 4.2.1.3). Catalysed by aconitate hydratase A / 2-methylisocitrate dehydratase: acnA.
4. Isocitrate => Glyoxylate. Reaction R00479. No gene is listed for this step.
5. Acetyl-CoA + Glyoxylate => (S)-Malate. Reaction R00472 or R00473 then R10612. No gene is listed for this step.
6. (S)-Malate <=> Oxaloacetate. (S)-Malate + NAD+ <=> Oxaloacetate + NADH + H+ (R00342, EC 1.1.1.37). Catalysed by malate dehydrogenase: F0345_10150.

## Further reactions
- Acetyl-CoA => Acetoacetyl-CoA. 2 Acetyl-CoA <=> CoA + Acetoacetyl-CoA (R00238, EC 2.3.1.9). Catalysed by acetyl-CoA C-acetyltransferase: F0345_11425, F0345_18280, F0345_20890, F0345_25685, F0345_26035.
- Crotonoyl-CoA => (2S)-Ethylmalonyl-CoA. (2S)-Ethylmalonyl-CoA + NADP+ <=> Crotonoyl-CoA + CO2 + NADPH + H+ (R09291, EC 1.3.1.85). Catalysed by crotonyl-CoA carboxylase/reductase: ccrA (F0345_01225).
- (2S)-Ethylmalonyl-CoA <=> (2R)-Ethylmalonyl-CoA (R09979, EC 5.1.99.1). Catalysed by methylmalonyl-CoA/ethylmalonyl-CoA epimerase: mce.
- (2R)-Ethylmalonyl-CoA <=> (2S)-Methylsuccinyl-CoA (R09292, EC 5.4.99.63). Catalysed by ethylmalonyl-CoA mutase: F0345_25090.
- 2-Phosphoglycolate => Glycolate. 2-Phosphoglycolate + H2O <=> Glycolate + Orthophosphate (R01334, EC 3.1.3.18). Catalysed by phosphoglycolate phosphatase: F0345_16610.
- Glycolate + Oxygen <=> Glyoxylate + Hydrogen peroxide (R00475, EC 1.1.3.15). Catalysed by glycolate dehydrogenase FAD-linked subunit: F0345_19155, F0345_27375.
- Hydrogen peroxide => Oxygen. 2 Hydrogen peroxide <=> Oxygen + 2 H2O (R00009, EC 1.11.1.6). Catalysed by catalase: F0345_07585, F0345_18560, F0345_20125, F0345_24460, F0345_26150.
- Glycine => L-Serine. 5,10-Methylenetetrahydrofolate + Glycine + H2O <=> Tetrahydrofolate + L-Serine (R00945, EC 2.1.2.1). Catalysed by glycine hydroxymethyltransferase: F0345_21285.
- Glycine => Ammonia. Glycine + Tetrahydrofolate + NAD+ <=> 5,10-Methylenetetrahydrofolate + Ammonia + CO2 + NADH + H+ (R01221, EC 1.4.1.27). Catalysed by glycine cleavage system P protein (glycine dehydrogenase): gcvP (F0345_02960); dihydrolipoyl dehydrogenase: lpdA (F0345_06575), lpdA (F0345_24305); glycine cleavage system T protein (aminomethyltransferase): gcvT (F0345_21295); glycine cleavage system H protein: gcvH (F0345_21290).
- Glyoxylate => 2-Hydroxy-3-oxopropanoate. 2 Glyoxylate <=> 2-Hydroxy-3-oxopropanoate + CO2 (R00013, EC 4.1.1.47). Catalysed by tartronate-semialdehyde synthase: gcl (F0345_24450).
- Formate <=> CO2. Formate + NAD+ <=> H+ + CO2 + NADH (R00519, EC 1.17.1.9). Catalysed by formate dehydrogenase major subunit: F0345_07605; formate dehydrogenase iron-sulfur subunit: F0345_07610.
- 2-Oxoglutarate + Glyoxylate => 2-Hydroxy-3-oxoadipate. 2-Hydroxy-3-oxoadipate + CO2 <=> 2-Oxoglutarate + Glyoxylate (R00474, EC 2.2.1.5). Catalysed by multifunctional 2-oxoglutarate metabolism enzyme: F0345_20465.
- Glycolate => Glyoxylate. Glycolate + Acceptor <=> Glyoxylate + Reduced acceptor (R00476, EC 1.1.99.14). Catalysed by glycolate dehydrogenase FAD-linked subunit: F0345_19155, F0345_27375.
- L-Glutamate => L-Glutamine. ATP + L-Glutamate + Ammonia <=> ADP + Orthophosphate + L-Glutamine (R00253, EC 6.3.1.2). Catalysed by glutamine synthetase: F0345_04125, glnA (F0345_06680), glnA (F0345_06910).
- Hydroxypyruvate <=> 2-Hydroxy-3-oxopropanoate (R01394, EC 5.3.1.22). Catalysed by hydroxypyruvate isomerase: F0345_24470.
- D-Glycerate <=> 2-Hydroxy-3-oxopropanoate. D-Glycerate + NAD+ <=> 2-Hydroxy-3-oxopropanoate + NADH + H+ (R01745, EC 1.1.1.60). Catalysed by 2-hydroxy-3-oxopropionate reductase: F0345_24465.
- D-Glycerate <=> 2-Hydroxy-3-oxopropanoate. D-Glycerate + NADP+ <=> 2-Hydroxy-3-oxopropanoate + NADPH + H+ (R01747, EC 1.1.1.60). Catalysed by 2-hydroxy-3-oxopropionate reductase: F0345_24465.
- D-Glycerate => 2-Phospho-D-glycerate. D-Glycerate + ATP <=> 2-Phospho-D-glycerate + ADP (R08572, EC 2.7.1.165). Catalysed by glycerate 2-kinase: F0345_25060.
- Acetate => Acetyl-CoA. ATP + Acetate + CoA <=> AMP + Diphosphate + Acetyl-CoA (R00235, EC 6.2.1.1). Catalysed by acetyl-CoA synthetase: acs (F0345_12770), F0345_24435.
- 4-Hydroxy-2-oxoglutarate <=> Pyruvate + Glyoxylate (R00470, EC 4.1.3.42). Catalysed by 2-dehydro-3-deoxyphosphogluconate aldolase / (4S)-4-hydroxy-2-oxoglutarate aldolase: eda (F0345_07145).
- N-Formylderivatives => Formate. 10-Formyltetrahydrofolate + H2O <=> Formate + Tetrahydrofolate (R00944, EC 3.5.1.10). Catalysed by formyltetrahydrofolate deformylase: purU (F0345_16980).

## Other genes on the map
- F0345_24640: malate synthase

## Modules complete in this genome
- Propanoyl-CoA metabolism, propanoyl-CoA => succinyl-CoA (M00741)
- Glycine cleavage system (M00621)
